L-methionine biosynthesis via de novo pathway in Flavilitoribacter nigricans DSM 23189 = NBRC 102662

Class: Amino-acid biosynthesis. Proteins placed by automatic annotation (unreviewed entries).

Sub-pathway: L-homocysteine from O-succinyl-L-homoserine
Step 1 of 1. Genes: metZ (CRP01_00310, A0A2D0NIW7)
  O-succinyl-L-homoserine + hydrogen sulfide = L-homocysteine + succinate [RHEA:27826]

Sub-pathway: L-homoserine from L-aspartate
Step 1 of 3: aspartate kinase (EC 2.7.2.4). Genes: CRP01_19990 (A0A2D0N8I6), CRP01_04855 (A0A2D0NH32)
  L-aspartate + ATP = 4-phospho-L-aspartate + ADP [RHEA:23776]
Step 1 of 3: aspartate kinase (EC 2.7.2.4); homoserine dehydrogenase (EC 1.1.1.3). Genes: CRP01_25900 (A0A2D0N5H0)
  L-aspartate + ATP = 4-phospho-L-aspartate + ADP [RHEA:23776]
  L-homoserine + NAD(+) = L-aspartate 4-semialdehyde + NADH + H(+) [RHEA:15757]
  L-homoserine + NADP(+) = L-aspartate 4-semialdehyde + NADPH + H(+) [RHEA:15761]
Step 2 of 3: aspartate-semialdehyde dehydrogenase (EC 1.2.1.11). Genes: asd (CRP01_05930, A0A2D0NGX6)
  L-aspartate 4-semialdehyde + phosphate + NADP(+) = 4-phospho-L-aspartate + NADPH + H(+) [RHEA:24284]

Sub-pathway: L-methionine from L-homocysteine (MetH route)
Step 1 of 1: methionine synthase (EC 2.1.1.13). Genes: CRP01_06115 (A0A2D0NGQ1)
  (6S)-5-methyl-5,6,7,8-tetrahydrofolate + L-homocysteine = (6S)-5,6,7,8-tetrahydrofolate + L-methionine [RHEA:11172]

Sub-pathway: O-acetyl-L-homoserine from L-homoserine
Step 1 of 1: homoserine O-acetyltransferase (EC 2.3.1.31). Genes: metX (CRP01_00295, A0A2D0NJR3)
  L-homoserine + acetyl-CoA = O-acetyl-L-homoserine + CoA [RHEA:13701]
